Pathway: Sulfur relay system - Bradyrhizobium icense
KEGG pathway bic04122
Organism: Bradyrhizobium icense (Prokaryotes > Bacteria > Alphaproteobacteria > Bradyrhizobium)
Projected from a reference pathway through KEGG orthologs, so not all of it need apply to this organism.
Class: Genetic Information Processing > Folding, sorting and degradation

Interactions and regulation (reference wiring, genes placed by orthology):
Key: -> activation, -| inhibition, => induced expression, =| repressed expression, --- binding, -+- dissociation, ..> indirect effect, -/- lost interaction, ... state change.
LMTR13_21415 [iscS]/LMTR13_22375 [iscS]/LMTR13_26665 [iscS] -> sseA/LMTR13_01450 [TST]/LMTR13_15360 [TST]
LMTR13_21415 [iscS]/LMTR13_22375 [iscS]/LMTR13_26665 [iscS] -> LMTR13_06550 [tusA]
LMTR13_33160 [moaD] --- LMTR13_00695 [moeB]/LMTR13_26720 [moeB]
LMTR13_33160 [moaD] -> LMTR13_33165 [MOCS2B]
LMTR13_21415 [iscS]/LMTR13_22375 [iscS]/LMTR13_26665 [iscS] -> LMTR13_00695 [moeB]/LMTR13_26720 [moeB]

Genes:
LMTR13_21415: cysteine desulfurase [K04487; EC 2.8.1.7]
LMTR13_22375: cysteine desulfurase NifS [K04487; EC 2.8.1.7]
LMTR13_26665: cysteine desulfurase NifS [K04487; EC 2.8.1.7]
LMTR13_01450: thiosulfate sulfurtransferase [K01011; EC 2.8.1.1, 2.8.1.2]
sseA (LMTR13_06935): 3-mercaptopyruvate sulfurtransferase [K01011; EC 2.8.1.1, 2.8.1.2]
LMTR13_15360: thiosulfate sulfurtransferase [K01011; EC 2.8.1.1, 2.8.1.2]
LMTR13_06550: response regulator SirA [K04085; EC 2.8.1.-]
LMTR13_32350: tRNA 2-thiouridine(34) synthase MnmA [K00566; EC 2.8.1.13]
LMTR13_33165: molybdenum cofactor biosynthesis protein MoaE [K03635; EC 2.8.1.12]
LMTR13_14630: cyclic pyranopterin phosphate synthase MoaA [K03639; EC 4.1.99.22]
LMTR13_33160: molybdopterin converting factor subunit 1 [K03636]
LMTR13_00695: adenylyltransferase [K21029; EC 2.7.7.80]
LMTR13_26720: thiamine/molybdopterin biosynthesis protein [K21029; EC 2.7.7.80]
LMTR13_19180: molybdenum cofactor biosynthesis protein
